Organism: secondary endosymbiont of Ctenarytaina eucalypti, genome GCF_000287335.1 (Gammaproteobacteria); 6 of 8 orthologous groups of one pathway present.

- Zwf, Glucose-6-phosphate dehydrogenase (COG0364; EC 1.1.1.49): A359_RS03370 (WP_014888452.1, 491 aa)
- Gnd, 6-phosphogluconate dehydrogenase (COG0362; EC 1.1.1.44): A359_RS00960 (WP_014887932.1, 470 aa)
- Rpe, Ribulose-5-phosphate 3-epimerase (COG0036; EC 5.1.3.1): A359_RS03280 (WP_014888436.1, 226 aa)
- RpiA, Ribose 5-phosphate isomerase A (COG0120; EC 5.3.1.6): A359_RS01750 (WP_014888120.1, 228 aa)
- TktA, Transketolase (COG0021; EC 2.2.1.1): A359_RS01580 (WP_014888078.1, 665 aa)
- TalB, Transaldolase (COG0176; EC 2.2.1.2): A359_RS01585 (WP_014888079.1, 316 aa)
Not found in this genome: Pgl (COG0363), RpiB (COG0698)

Pathway or system: Pentose phosphate pathway.
